Transport, extracellular in Chlamydophila pneumoniae CWL029
Subsystem of EMBL GEMs Chlamydophila pneumoniae CWL029, a genome-scale metabolic model of Chlamydophila pneumoniae CWL029. It holds 30 reactions and 6 genes.
The model file names no subsystems; reactions are grouped by the subsystem or pathway that their identifiers have in BiGG, VMH, KEGG or MetaCyc, so a group may be only a fragment of its pathway.

- Acetaldehyde [extracellular space] ⇌ Acetaldehyde [cytosol]. Acetaldehyde reversible transport, spontaneous (no gene).
- 2-Oxoglutarate [extracellular space] + H+ [extracellular space] ⇌ 2-Oxoglutarate [cytosol] + H+ [cytosol]. 2 oxoglutarate reversible transport via symport, encoded by NP_224416.1.
- L-Alanine [extracellular space] + H+ [extracellular space] ⇌ L-Alanine [cytosol] + H+ [cytosol]. L alanine reversible transport via proton symport, encoded by NP_224732.1 or NP_225071.1.
- L-Alanine [extracellular space] + Sodium [extracellular space] → L-Alanine [cytosol] + Sodium [cytosol]. Alanine-Sodium symporter, encoded by NP_224732.1.
- D Arabinose [extracellular space] ⇌ D Arabinose [cytosol]. D arabinose reversible transport, no gene assigned.
- L-Arginine [extracellular space] + H+ [extracellular space] → L-Arginine [cytosol] + H+ [cytosol]. L arganine reversible transport via proton symport, no gene assigned.
- L-Aspartate [extracellular space] + 2 H+ [extracellular space] → L-Aspartate [cytosol] + 2 H+ [cytosol]. Aspartate transport via proton symport (2 H), encoded by NP_224724.1.
- Butyrate (n-C4:0) [extracellular space] + H+ [extracellular space] ⇌ Butyrate (n-C4:0) [cytosol] + H+ [cytosol]. Butyrate transport via proton symport, reversible, no gene assigned.
- Benzoate [extracellular space] ⇌ Benzoate [cytosol]. Benzoate transport (diffusion), spontaneous (no gene).
- CO2 [extracellular space] ⇌ CO2 [cytosol]. CO2 transporter via diffusion, spontaneous (no gene).
- Ethanolamine [extracellular space] ⇌ Ethanolamine [cytosol]. Ethanolamine transport via diffusion  extracellular, no gene assigned.
- Fumarate [extracellular space] + 2 H+ [extracellular space] → Fumarate [cytosol] + 2 H+ [cytosol]. Fumarate transport via proton symport (2 H), encoded by NP_224724.1.
- Glycolate [extracellular space] + H+ [extracellular space] ⇌ Glycolate [cytosol] + H+ [cytosol]. Glycolate transport via proton symport, reversible, no gene assigned.
- Glycine [extracellular space] + H+ [extracellular space] ⇌ Glycine [cytosol] + H+ [cytosol]. Glycine reversible transport via proton symport, encoded by NP_224732.1 or NP_225071.1.
- Guanine [extracellular space] ⇌ Guanine [cytosol]. Guanine transport, no gene assigned.
- H2O [extracellular space] ⇌ H2O [cytosol]. H2O transport via diffusion, spontaneous (no gene).
- Hydrogen sulfide [extracellular space] ⇌ Hydrogen sulfide [cytosol]. H2St, spontaneous (no gene).
- 2 H+ [extracellular space] + L-Malate [extracellular space] → 2 H+ [cytosol] + L-Malate [cytosol]. Malate transport via proton symport (2 H), encoded by NP_224724.1.
- Methanol [extracellular space] ⇌ Methanol [cytosol]. Methanol diffusion, no gene assigned.
- Ammonium [extracellular space] ⇌ Ammonium [cytosol]. Ammonia reversible transport, spontaneous (no gene).
- NMN [extracellular space] → NMN [cytosol]. NMN permease, no gene assigned.
- O2 [extracellular space] ⇌ O2 [cytosol]. O2 transport  diffusion, spontaneous (no gene).
- H+ [extracellular space] + Phosphate [extracellular space] ⇌ H+ [cytosol] + Phosphate [cytosol]. Phosphate reversible transport via symport, encoded by NP_224876.1.
- Sodium [extracellular space] + L-Proline [extracellular space] → Sodium [cytosol] + L-Proline [cytosol]. Na+/Proline-L symporter, encoded by NP_224682.1.
- Pyridoxine [extracellular space] ⇌ Pyridoxine [cytosol]. Pyridoxine transport via diffusion, no gene assigned.
- 2 H+ [extracellular space] + Succinate [extracellular space] → 2 H+ [cytosol] + Succinate [cytosol]. Succinate transport via proton symport (2 H), encoded by NP_224724.1.
- H+ [extracellular space] + Succinate [extracellular space] ⇌ H+ [cytosol] + Succinate [cytosol]. Succinate transport via proton symport, encoded by NP_224416.1.
- H+ [extracellular space] + Thiamin [extracellular space] → H+ [cytosol] + Thiamin [cytosol]. Thiamine transport in via proton symport, no gene assigned.
- Uracil [extracellular space] ⇌ Uracil [cytosol]. Uracil transport via facilated diffusion, no gene assigned.
- H+ [extracellular space] + Uridine [extracellular space] → H+ [cytosol] + Uridine [cytosol]. Uridine transport in via proton symport, no gene assigned.